Organism: Leersia perrieri

Inferred computationally, by protein orthology, from the curated rice pathway; names of forms and residue numbers follow that pathway's proteins.

Steps:

(1) (+)-abscisic acid 8'-hydroxylase
Equation: ABA + NADPH + H+ + O2 -> 8'-hydroxyabscisate + NADP+ + H2O
Takes place in: cytosol
Enzyme or catalyst: (+)-abscisic acid 8'-hydroxylase, (+)-abscisic acid 8'-hydroxylase activity (EC 1.14.14.137)
Where:
  ABA = (+)-abscisate
  (+)-abscisic acid 8'-hydroxylase = any of LPERR02G23850, LPERR09G09200

Participating genes (2): LPERR02G23850, LPERR09G09200

Name of the pathway: Phaseic acid biosynthesis
Plant Reactome R-LPE-1119609; GO: phaseic acid biosynthetic process (GO:0010379)

Part of: Secondary metabolism